One subsystem of EMBL GEMs Sediminibacillus halophilus CGMCC 1 6199, a genome-scale metabolic model of Sediminibacillus halophilus CGMCC 1 6199: 10 reactions and 15 genes.
The model file names no subsystems; reactions are grouped by the subsystem or pathway that their identifiers have in BiGG, VMH, KEGG or MetaCyc, so a group may be only a fragment of its pathway.

1. Glucose dehydrogenase (ubiquinone-8 as acceptor) (periplasm)
   Ubiquinone-8 [cytosol] + D-Glucose [periplasm] + H2O [periplasm] -> Ubiquinol-8 [cytosol] + D-Gluconate [periplasm] + H+ [periplasm]
   Genes: WP_074600632.1

2. L-Lactate dehydrogenase (ubiquinone), EC 1.1.2.3
   L-Lactate + Ubiquinone-8 -> Pyruvate + Ubiquinol-8  (cytosol)
   Genes: WP_074598726.1 and WP_074598727.1 and WP_074598728.1

3. L-Lactate dehydrogenase (menaquinone), EC 1.1.2.3
   L-Lactate + Menaquinone 8 -> Menaquinol 8 + Pyruvate  (cytosol)
   Genes: WP_074598726.1 and WP_074598727.1 and WP_074598728.1

4. NADH dehydrogenase (menaquinone-8 & 0 protons)
   H+ + Menaquinone 8 + NADH -> Menaquinol 8 + NAD+  (cytosol)
   Genes: WP_074598186.1

5. NADPH Quinone Reductase (Ubiquinone-8)
   H+ + NADPH + Ubiquinone-8 -> NADP+ + Ubiquinol-8  (cytosol)
   Genes: WP_074597045.1

6. NADPH Quinone Reductase (Menaquinone-8)
   H+ + Menaquinone 8 + NADPH -> Menaquinol 8 + NADP+  (cytosol)
   Genes: WP_074598186.1

7. NAD transhydrogenase, EC 1.6.1.3
   NAD+ + NADPH -> NADH + NADP+  (cytosol)
   Genes: WP_074600984.1

8. Nitrate reductase (Ubiquinol-8)
   2 H+ [cytosol] + Nitrate [cytosol] + Ubiquinol-8 [cytosol] -> H2O [cytosol] + Nitrite [cytosol] + Ubiquinone-8 [cytosol] + 2 H+ [extracellular space]

9. QRr
   H+ + NADPH + Ubiquinone -> NADP+ + Ubiquinol  (cytosol)
   Genes: WP_074597802.1

10. Thioredoxin reductase (NADPH), EC 1.8.1.9
   H+ + NADPH + Oxidized thioredoxin -> NADP+ + Reduced thioredoxin  (cytosol)
   Genes: WP_074597113.1 or WP_074598365.1 or WP_074598554.1 or WP_074599595.1 or WP_074600485.1 or WP_074600620.1 or WP_083334674.1

Genes: WP_074600632.1, WP_074598726.1, WP_074598727.1, WP_074598728.1, WP_074598186.1, WP_074597045.1, WP_074600984.1, WP_074597802.1, WP_074597113.1, WP_074598365.1, WP_074598554.1, WP_074599595.1, WP_074600485.1, WP_074600620.1, WP_083334674.1

Subsystem: Oxidative Phosphorylation